One subsystem of 1307414.3 (emmamglass/ProbioticsAndWomensHealth), a genome-scale metabolic model of Vibrio injensis: 4 reactions and 5 genes.
The model file names no subsystems; reactions are grouped by the subsystem or pathway that their identifiers have in BiGG, VMH, KEGG or MetaCyc, so a group may be only a fragment of its pathway.
Gene identifiers with a prefix, such as ljf:FI9785_1677, appear to be sequence matches in KEGG and can belong to other species.

1. Gamma-L-Glutamyl-Butirosin-B Gamma-Glutamyltransferase (Cyclizing), EC 2.3.2.-, 4.3.2.-, 4.3.2.6
   gamma-L-Glutamyl-butirosin B → Butirosin B + 5-Oxoproline  (cytosol)
   Genes: ag:BAE07071

2. Udp-N-Acetyl-D-Glucosamine:2-Deoxystreptamine N-Acetyl-D-Glucosaminyltransferase, EC 2.4.1.-, 2.4.1.283
   2-Deoxystreptamine + UDP-N-acetylglucosamine ⇌ 2'-N-Acetylparomamine + UDP  (cytosol)
   Genes: ag:BAE07063

3. FMNH2:NAD+ oxidoreductase, EC 1.5.1.-, 1.5.1.29, 1.5.1.39
   FMNH2 + NAD ⇌ NADH + FMN + H+  (cytosol)
   Genes: ljf:FI9785_1677 or vex:VEA_002102

4. FMN reductase, EC 1.5.1.-, 1.5.1.29, 1.5.1.38
   NADPH + FMN + H+ ⇌ NADP + FMNH2  (cytosol)
   Genes: vfl:AL536_08900

Subsystem: Butirosin and neomycin biosynthesis